5-aminoimidazole ribonucleotide biosynthesis II

Organism: Zea mays Tzi8
Source: MaizeGDB_E2P2_Tzi8 E2P2 pathway table (computationally predicted pathway/genome database)

Identifier: PWY-6122
Pathway class: 5-Aminoimidazole Ribonucleotide Biosynthesis
Evidence in the reference record: experimental

Reaction steps:
1. 5-phospho-α-D-ribose 1-diphosphate + L-glutamine + H2O => 5-phospho-β-D-ribosylamine + diphosphate + L-glutamate (EC 2.4.2.14; PRPPAMIDOTRANS-RXN)
   enzyme: amidophosphoribosyltransferase, encoded by Zm00042ab150860, Zm00042ab301870, Zm00042ab302710, Zm00042ab364770
2. 5-phospho-β-D-ribosylamine + ATP + glycine => H+ + ADP + phosphate + N1-(5-phospho-β-D-ribosyl)glycinamide (EC 6.3.4.13; GLYRIBONUCSYN-RXN)
   enzyme: phosphoribosylamine--glycine ligase, encoded by Zm00042ab307660, Zm00042ab358130
3. N1-(5-phospho-β-D-ribosyl)glycinamide + formate + ATP => H+ + N2-formyl-N1-(5-phospho-β-D-ribosyl)glycinamide + ADP + phosphate (EC 6.3.1.21; GARTRANSFORMYL2-RXN)
   no enzyme is linked to this step in the database
4. ATP + N2-formyl-N1-(5-phospho-β-D-ribosyl)glycinamide + L-glutamine + H2O => H+ + L-glutamate + ADP + phosphate + 2-(formamido)-N1-(5-phospho-β-D-ribosyl)acetamidine (EC 6.3.5.3; FGAMSYN-RXN)
   enzyme: phosphoribosylformylglycinamidine synthase, encoded by Zm00042ab056700, Zm00042ab069250
5. ATP + 2-(formamido)-N1-(5-phospho-β-D-ribosyl)acetamidine => H+ + ADP + phosphate + 5-amino-1-(5-phospho-β-D-ribosyl)imidazole (EC 6.3.3.1; AIRS-RXN)
   enzyme: phosphoribosylformylglycinamidine cyclo-ligase, encoded by Zm00042ab118350, Zm00042ab244760, Zm00042ab297460, Zm00042ab366440

Genes (12): Zm00042ab150860, Zm00042ab301870, Zm00042ab302710, Zm00042ab364770, Zm00042ab307660, Zm00042ab358130, Zm00042ab056700, Zm00042ab069250, Zm00042ab118350, Zm00042ab244760, Zm00042ab297460, Zm00042ab366440
